Organism: Samsonia erythrinae. Proteins placed by automatic annotation (unreviewed entries).

Member: nitrite reductase (cytochrome; ammonia-forming) (EC 1.7.2.2). Genes: nrfA (EDC54_105186, A0A4R3VMA6)
  6 Fe(III)-[cytochrome c] + NH4(+) + 2 H2O = 6 Fe(II)-[cytochrome c] + nitrite + 8 H(+) [RHEA:13089]
Other members. Genes: EDC54_107174 (A0A4V2VT78), EDC54_103233 (A0A4V2VTM0)

Pathway: nitrate reduction (assimilation) (nitrogen metabolism) in Samsonia erythrinae.
